Organism: Hwanghaeella grinnelliae. Proteins placed by automatic annotation (unreviewed entries).

Member: UDP-N-acetylglucosamine diphosphorylase (EC 2.7.7.23); glucosamine-1-phosphate N-acetyltransferase (EC 2.3.1.157). Genes: glmU (EOI86_03690, A0A437QV80)
  N-acetyl-alpha-D-glucosamine 1-phosphate + UTP + H(+) = UDP-N-acetyl-alpha-D-glucosamine + diphosphate [RHEA:13509]
  alpha-D-glucosamine 1-phosphate + acetyl-CoA = N-acetyl-alpha-D-glucosamine 1-phosphate + CoA + H(+) [RHEA:13725]
Member: UDP-3-O-(3-hydroxymyristoyl)glucosamine N-acyltransferase (EC 2.3.1.191). Genes: lpxD (EOI86_08830, A0A437QXR8)
  a UDP-3-O-[(3R)-3-hydroxyacyl]-alpha-D-glucosamine + a (3R)-hydroxyacyl-[ACP] = a UDP-2-N,3-O-bis[(3R)-3-hydroxyacyl]-alpha-D-glucosamine + holo-[ACP] + H(+) [RHEA:53836]

Pathway: LPS lipid A biosynthesis (bacterial outer membrane biogenesis) in Hwanghaeella grinnelliae.
